GMP biosynthesis in Aedes aegypti

Class: Purine metabolism. Proteins placed by automatic annotation (unreviewed entries).

Other members. Genes: 5572671 (Q17JX5)
